One subsystem of EMBL GEMs Desulfurispirillum indicum S5, a genome-scale metabolic model of Desulfurispirillum indicum S5: 4 reactions and 4 genes.
The model file names no subsystems; reactions are grouped by the subsystem or pathway that their identifiers have in BiGG, VMH, KEGG or MetaCyc, so a group may be only a fragment of its pathway.

1. Alanine racemase, EC 5.1.1.1
   L-Alanine <=> D-Alanine  (cytosol)
   Genes: WP_083805905.1

2. L-aspartate oxidase, EC 1.4.3.2
   L-Aspartate + H2O + O2 => Hydrogen peroxide + Ammonium + Oxaloacetate  (cytosol)
   Genes: WP_013505328.1

3. Aspartate transaminase, EC 2.6.1.1
   2-Oxoglutarate + L-Aspartate <=> L-Glutamate + Oxaloacetate  (cytosol)
   Genes: WP_013505268.1

4. E L-alanine-alpha-keto acid aminotransferase, EC 2.6.1.12
   L-Alanine + Oxaloacetate <=> L-Aspartate + Pyruvate  (cytosol)
   Genes: WP_013504820.1

Genes: WP_083805905.1, WP_013505328.1, WP_013505268.1, WP_013504820.1

Subsystem: Alanine and Aspartate Metabolism